One subsystem of EMBL GEMs Nocardia niigatensis NBRC 100131, a genome-scale metabolic model of Nocardia niigatensis NBRC 100131: 5 reactions and 6 genes.
The model file names no subsystems; reactions are grouped by the subsystem or pathway that their identifiers have in BiGG, VMH, KEGG or MetaCyc, so a group may be only a fragment of its pathway.

- Acetyl-CoA + Decanoyl CoA <=> 3-Oxododecanoyl-CoA + Coenzyme A in the cytosol. Acetyl CoA C acyltransferase  decanoyl CoA (EC 2.3.1.16), encoded by WP_040861292.1.
- Acetyl-CoA + Dodecanoyl CoA n C120CoA <=> 3-Oxotetradecanoyl-CoA + Coenzyme A in the cytosol. Acetyl CoA C acyltransferase  dodecanoyl CoA, encoded by WP_040861292.1.
- O2 + 2 2-Methylbutanoyl-CoA => 2 H2O + 2 Trans-2-Methylbut-2-enoyl-CoA in the cytosol. Acyl CoA dehydrogenase  2 methylbutnoyl CoA (EC 1.3.99.2), encoded by WP_040856532.1 or WP_040861735.1 or WP_040863857.1.
- Nicotinamide adenine dinucleotide + Decanoyl CoA <=> Trans-Dec-2-enoyl-CoA + H+ + Nicotinamide adenine dinucleotide - reduced in the cytosol. Acyl CoA dehydrogenase  decanoyl CoA (EC 1.1.1, 1.3.99.3), encoded by WP_040855914.1 or WP_040863885.1.
- Nicotinamide adenine dinucleotide + Dodecanoyl CoA n C120CoA <=> H+ + Nicotinamide adenine dinucleotide - reduced + Trans Dodec 2 enoyl CoA in the cytosol. Acyl CoA dehydrogenase  dodecanoyl CoA, encoded by WP_040855914.1 or WP_040863885.1.

Subsystem: Lipids